Cysteine biosynthesis in Georgenia faecalis ZLJ0423

Genome GCF_003710105.1 (Actinomycetota); 2 of 8 orthologous groups present.

- CysE, Serine acetyltransferase (COG1045; EC 2.3.1.30): EBO36_RS10785 (WP_122824620.1, 193 aa)
- CysK, Cysteine synthase (COG0031; EC 2.5.1.47): EBO36_RS10780 (WP_122824619.1, 311 aa)
Not found in this genome: CysN (COG2895), MET3 (COG2046), CysC (COG0529), CysH (COG0175), CysJ (COG0369), CysI (COG0155)
